S-adenosylmethioninamine biosynthesis in Bhargavaea cecembensis DSE10

Class: Amine and polyamine biosynthesis. Proteins placed by automatic annotation (unreviewed entries).

Sub-pathway: S-adenosylmethioninamine from S-adenosyl-L-methionine
Step 1 of 1: adenosylmethionine decarboxylase (EC 4.1.1.50). Genes: speH (C772_02045, M7NWN1)
  S-adenosyl-L-methionine + H(+) = S-adenosyl 3-(methylsulfanyl)propylamine + CO2 [RHEA:15981]
